Organism: [Eubacterium] cellulosolvens 6. Proteins placed by automatic annotation (unreviewed entries).

Sub-pathway: iminoaspartate from L-aspartate (oxidase route)
Step 1 of 1: L-aspartate oxidase (EC 1.4.3.16). Genes: EubceDRAFT1_1920 (I5AV71)
  L-aspartate + O2 = iminosuccinate + H2O2 [RHEA:25876]

Sub-pathway: nicotinate D-ribonucleotide from nicotinate
Step 1 of 1: nicotinate phosphoribosyltransferase (EC 6.3.4.21). Genes: pncB (EubceDRAFT1_1476, I5AU00)
  5-phospho-alpha-D-ribose 1-diphosphate + nicotinate + ATP + H2O = nicotinate beta-D-ribonucleotide + ADP + phosphate + diphosphate [RHEA:36163]

Sub-pathway: nicotinate D-ribonucleotide from quinolinate
Step 1 of 1: nicotinate-nucleotide diphosphorylase (carboxylating) (EC 2.4.2.19). Genes: EubceDRAFT1_1921 (I5AV72)
  nicotinate beta-D-ribonucleotide + CO2 + diphosphate = quinolinate + 5-phospho-alpha-D-ribose 1-diphosphate + 2 H(+) [RHEA:12733]

Sub-pathway: deamido-NAD(+) from nicotinate D-ribonucleotide
Step 1 of 1: nicotinate-nucleotide adenylyltransferase (EC 2.7.7.18). Genes: nadD (EubceDRAFT1_0320, I5AQV7)
  nicotinate beta-D-ribonucleotide + ATP + H(+) = deamido-NAD(+) + diphosphate [RHEA:22860]

Sub-pathway: NAD(+) from deamido-NAD(+) (L-Gln route)
Step 1 of 1: NAD(+) synthase (glutamine-hydrolyzing) (EC 6.3.5.1). Genes: nadE (EubceDRAFT1_2485, I5AWN6)
  deamido-NAD(+) + L-glutamine + ATP + H2O = L-glutamate + AMP + diphosphate + NAD(+) + H(+) [RHEA:24384]

Sub-pathway: NAD(+) from deamido-NAD(+) (ammonia route)
Step 1 of 1: NAD(+) synthase (EC 6.3.1.5). Genes: EubceDRAFT1_1235 (I5ATC9)
  deamido-NAD(+) + NH4(+) + ATP = AMP + diphosphate + NAD(+) + H(+) [RHEA:21188]

Not placed at a step:
Other members. Genes: EubceDRAFT1_1919 (I5AV70)

Pathway: NAD(+) biosynthesis (cofactor biosynthesis) in [Eubacterium] cellulosolvens 6.
